A KEGG organism pathway
Organism: Fusarium venenatum (Eukaryotes > Fungi > Ascomycetes > Sordariomycetes)
The steps and any description are KEGG's general ones. This genome's genes are matched to them by orthology.

[Genes]
- FVRRES_10324: uncharacterized protein [K02977]
- FVRRES_13026: uncharacterized protein [K03178; EC 6.2.1.45]
- FVRRES_08545: uncharacterized protein [K10684; EC 6.2.1.45]
- FVRRES_09614: uncharacterized protein [K10685; EC 6.2.1.45]
- FVRRES_00519: uncharacterized protein [K10686; EC 6.2.1.64]
- FVRRES_09207: uncharacterized protein [K10573; EC 2.3.2.23]
- FVRRES_01824: uncharacterized protein [K06688; EC 2.3.2.23]
- FVRRES_10169: uncharacterized protein [K06689; EC 2.3.2.23]
- FVRRES_13089: uncharacterized protein [K10575; EC 2.3.2.23]
- FVRRES_09558: uncharacterized protein [K04555; EC 2.3.2.23]
- FVRRES_13466: uncharacterized protein [K10576; EC 2.3.2.23]
- FVRRES_03338: uncharacterized protein [K10577]
- FVRRES_12295: uncharacterized protein [K10578; EC 2.3.2.23]
- FVRRES_04893: uncharacterized protein [K04554; EC 2.3.2.23]
- FVRRES_02405: uncharacterized protein [K04649; EC 2.3.2.23]
- FVRRES_03542: uncharacterized protein [K10579; EC 2.3.2.34]
- FVRRES_05176: uncharacterized protein [K10580; EC 2.3.2.23]
- FVRRES_09158: uncharacterized protein [K02207; EC 2.3.2.23]
- FVRRES_11623: uncharacterized protein [K10688; EC 2.3.2.23, 2.3.2.25]
- FVRRES_01486: uncharacterized protein [K10585; EC 2.3.2.23]
- FVRRES_05022: uncharacterized protein [K10589; EC 2.3.2.26]
- FVRRES_13538: uncharacterized protein [K10590; EC 2.3.2.26]
- FVRRES_03713: uncharacterized protein [K10591; EC 2.3.2.26]
- FVRRES_00813: uncharacterized protein [K10592; EC 2.3.2.26]
- FVRRES_01890: uncharacterized protein [K10597; EC 2.3.2.27]
- FVRRES_13043: uncharacterized protein [K09561; EC 2.3.2.27]
- FVRRES_08835: uncharacterized protein [K10598; EC 5.2.1.8]
- FVRRES_03152: uncharacterized protein [K10599; EC 2.3.2.27]
- FVRRES_01891: uncharacterized protein [K03175; EC 2.3.2.27]
- FVRRES_02925: uncharacterized protein [K04706; EC 2.3.2.-]
- FVRRES_02230: uncharacterized protein [K10601; EC 2.3.2.27]
- FVRRES_02914: uncharacterized protein [K03868; EC 2.3.2.32]
- FVRRES_13104: uncharacterized protein [K03347]
- FVRRES_11670: uncharacterized protein [K03094]
- FVRRES_03992: uncharacterized protein [K03362]
- FVRRES_11316: uncharacterized protein [K03362]
- FVRRES_02631: uncharacterized protein [K03361]
- FVRRES_08771: uncharacterized protein [K03361]
- FVRRES_11278: uncharacterized protein [K10259]
- FVRRES_02479: uncharacterized protein [K03360]
- FVRRES_00447: uncharacterized protein [K03872]
- FVRRES_00513: uncharacterized protein [K03869]
- FVRRES_08696: uncharacterized protein [K10609]
- FVRRES_09010: uncharacterized protein [K10610]
- FVRRES_03470: uncharacterized protein [K10570]
- FVRRES_01827: uncharacterized protein [K03358]
- FVRRES_01314: uncharacterized protein [K03349]
- FVRRES_00846: uncharacterized protein [K03363]
- FVRRES_02258: uncharacterized protein [K03364]
- FVRRES_09665: uncharacterized protein [K03348]
- FVRRES_08726: uncharacterized protein [K03350]
- FVRRES_05558: uncharacterized protein [K03352]
- FVRRES_09685: uncharacterized protein [K03353]
- FVRRES_11521: uncharacterized protein [K03355]
- FVRRES_10179: uncharacterized protein [K03357]

This pathway is Ubiquitin mediated proteolysis - Fusarium venenatum.
KEGG pathway fvn04120
Class: Genetic Information Processing > Folding, sorting and degradation
